(S)-allantoin degradation in Chlorella sorokiniana

Class: Nitrogen metabolism. Proteins placed by automatic annotation (unreviewed entries).

Other members. Genes: C2E21_1617 (A0A2P6U1H0)
